L-Nδ-acetylornithine biosynthesis

Organism: Miscanthus sinensis
Source: MsinensisCyc enzyme list, placed on PMN pathways by enzyme name (computationally predicted pathway/genome database)

Steps:
1. L-glutamate + ATP => γ-L-glutamyl 5-phosphate + ADP (EC 2.7.2.11; GLUTKIN-RXN)
   enzyme: glutamate 5-kinase, encoded by Misin05G338300, Misin17G166600, Misin16G155900
2. γ-L-glutamyl 5-phosphate + NADPH + H+ => L-glutamate 5-semialdehyde + phosphate + NADP+ (EC 1.2.1.41; GLUTSEMIALDEHYDROG-RXN)
   enzyme: glutamate-5-semialdehyde dehydrogenase, encoded by Misin05G338300, Misin17G166600, Misin16G155900
3. an electron-transfer quinone + L-proline [in] => an electron-transfer quinol + H+ [in] + (S)-1-pyrroline-5-carboxylate [in] (EC 1.5.5.2; RXN-14903; location: inner membrane (sensu Gram-negative Bacteria))
   enzyme: proline dehydrogenase, encoded by Misin02G277500
4. H+ + H2O + (S)-1-pyrroline-5-carboxylate <=> L-glutamate 5-semialdehyde (SPONTPRO-RXN; spontaneous)
5. L-glutamate + L-glutamate 5-semialdehyde => L-ornithine + 2-oxoglutarate (EC 2.6.1.13; ORNITHINE-GLU-AMINOTRANSFERASE-RXN)
   enzyme: ornithine aminotransferase, encoded by Misin02G133000, Misin01G134500
   follows step 2
6. H2O + L-arginine => urea + L-ornithine (EC 3.5.3.1; ARGINASE-RXN)
   enzyme: arginase, encoded by Misin11G003600, Misin12G005200
7. L-ornithine => L-Nδ-acetylornithine (EC 2.3.1; RXN-12667)
   no enzyme is linked to this step in the database
   follows step 5

Genes (8): Misin05G338300, Misin17G166600, Misin16G155900, Misin02G277500, Misin02G133000, Misin01G134500, Misin11G003600, Misin12G005200

Identifier: PWY-6922
Synonyms: L-N5-acetylornithine biosynthesis; Nδ-acetyl-L-ornithine biosynthesis; L-N-delta-acetylornithine biosynthesis; L-N-delta-acetylornithine biosynthesis; Nδ-acetyl-L-ornithine biosynthesis; L-N5-acetylornithine biosynthesis
Pathway class: L-Ornithine Biosynthesis
Evidence in the reference record: experimental
References: PMID 21917546

Summary (from the reference record of this pathway):
General Background Plants produce a number of non-standard amino acids that are not incorporated into proteins, including L-Nδ-acetylornithine [PMID 11354600, 12720365, 21917546]. Although some of these amino acids participate in primary metabolism, others may play a role in plant defense by directly causing harm to the attacking pathogen or herbivore or by making nitrogen less available to it (see refs in [PMID 21917546]). Elevated levels of L-Nδ-acetylornithine are produced in response to attack by several different insects, as well as the volatile phytohormone methyl jasmonate (MeJA) in Arabidopsis, and this compound can be detected in phloem exudates. L-Nδ-acetylornithine appears to act as a defense compound against phloem-feeding herbivores in Arabidopsis thaliana col where its effects may be both direct and indirect [PMID 21917546]. L-Nδ-acetylornithine has been detected in a number of different plants, including 25 ecotypes of Arabidopsis thaliana col. Within its larger taxonomic family, the Brassicaceae, this compound was also detected in Arabidopsis shokei, Arabidopsis suecica, Capsella rubella and Boechera stricta but it was not found in at least nine other related species that were tested including Brassica oleracea, Camelina sativa, and Thellungiella salsuginea [PMID 21917546]. However, L-Nδ-acetylornithine has been reported to exist in a number of other non-Brassicaceae plant species including Corydalis ochotensis, Asplenium nidus, Bistorta bistortoides and in the seeds of legumes such as Medicago truncatula, but its presence in other species, including several grasses, remains controversial [PMID 11809451, 21917546]. Outside of plants, L-Nδ-acetylornithine has been detected in mushrooms and in sea cucumber, but it is unclear how this non-standard amino acid is produced in these organisms. About This Pathway L-Nδ-acetylornithine can be produced from at least three different amino acids, namely, proline, arginine, and glutamate, based on radiotracer studies. It is likely that these are first transformed into the non-standard amino acid L-ornithine before they are acetylated by NATA1 [PMID 21917546]. Up-regulation of the flux through this pathway in Arabidopsis thaliana col appears to be regulated, at least in part, through changes in NATA1 transcript levels since stimuli such as MeJA and insect herbivory appear to cause increased levels of NATA1 expression followed by increased levels of L-Nδ-acetylornithine. There is evidence that L-Nδ-acetylornithine must also be broken down in Arabidopsis, but the catabolic pathway has not been uncovered to date [PMID 21917546].
